Myo-inositol degradation into D-glucuronate in Chenopodium quinoa

Class: Polyol metabolism. Proteins placed by automatic annotation (unreviewed entries).

Sub-pathway: D-glucuronate from myo-inositol
Step 1 of 1: inositol oxygenase (EC 1.13.99.1). Genes: AUR62031966 (A0A803MM04), AUR62033267 (A0A803MPR6)
  myo-inositol + O2 = D-glucuronate + H2O + H(+) [RHEA:23696]
